Phosphatidylethanolamine biosynthesis in Bacteroides pyogenes

Class: Phospholipid metabolism. Proteins placed by automatic annotation (unreviewed entries).

Sub-pathway: phosphatidylethanolamine from CDP-diacylglycerol
Step 2 of 2: phosphatidylserine decarboxylase (EC 4.1.1.65). Genes: psd (FNJ60_11675, A0A5D3EBW9)
  a 1,2-diacyl-sn-glycero-3-phospho-L-serine + H(+) = a 1,2-diacyl-sn-glycero-3-phosphoethanolamine + CO2 [RHEA:20828]
